Regulon: Carubv10017119m.g targets
Species: Capsella rubella
Database: PlantRegMap
Method: promoter motif matches that lie in conserved elements or pass the FunTFBS conservation filter

Targets with a functional binding site (FunTFBS) (124):
Carubv10000056m.g, Carubv10000089m.g, Carubv10000143m.g, Carubv10000164m.g, Carubv10000259m.g, Carubv10000388m.g, Carubv10000457m.g, Carubv10000701m.g, Carubv10000904m.g, Carubv10000996m.g, Carubv10001330m.g, Carubv10001473m.g, Carubv10001534m.g, Carubv10001725m.g, Carubv10001809m.g, Carubv10002232m.g, Carubv10003130m.g, Carubv10003150m.g, Carubv10003173m.g, Carubv10003682m.g, Carubv10003721m.g, Carubv10004091m.g, Carubv10004258m.g, Carubv10004377m.g, Carubv10004494m.g,
Carubv10005022m.g, Carubv10005083m.g, Carubv10005168m.g, Carubv10005539m.g, Carubv10008363m.g, Carubv10008378m.g, Carubv10008388m.g, Carubv10008429m.g, Carubv10008463m.g, Carubv10008647m.g, Carubv10008675m.g, Carubv10008813m.g, Carubv10009179m.g, Carubv10009489m.g, Carubv10010316m.g, Carubv10010346m.g, Carubv10010407m.g, Carubv10010828m.g, Carubv10011418m.g, Carubv10011658m.g, Carubv10011867m.g, Carubv10012522m.g, Carubv10012916m.g, Carubv10013524m.g, Carubv10013765m.g,
Carubv10013882m.g, Carubv10014443m.g, Carubv10014915m.g, Carubv10014927m.g, Carubv10014985m.g, Carubv10015804m.g, Carubv10015934m.g, Carubv10015961m.g, Carubv10015972m.g, Carubv10016278m.g, Carubv10016581m.g, Carubv10016668m.g, Carubv10016866m.g, Carubv10017091m.g, Carubv10017162m.g, Carubv10017199m.g, Carubv10017297m.g, Carubv10017325m.g, Carubv10017406m.g, Carubv10017474m.g, Carubv10017592m.g, Carubv10017673m.g, Carubv10017774m.g, Carubv10017970m.g, Carubv10018005m.g,
Carubv10018025m.g, Carubv10018148m.g, Carubv10018364m.g, Carubv10018802m.g, Carubv10019038m.g, Carubv10019449m.g, Carubv10019617m.g, Carubv10019690m.g, Carubv10019936m.g, Carubv10019957m.g, Carubv10020382m.g, Carubv10020422m.g, Carubv10020817m.g, Carubv10021115m.g, Carubv10021180m.g, Carubv10021212m.g, Carubv10021389m.g, Carubv10021954m.g, Carubv10022041m.g, Carubv10022333m.g, Carubv10022398m.g, Carubv10022614m.g, Carubv10022628m.g, Carubv10022643m.g, Carubv10022703m.g,
Carubv10022726m.g, Carubv10022836m.g, Carubv10023186m.g, Carubv10023317m.g, Carubv10023371m.g, Carubv10023394m.g, Carubv10023398m.g, Carubv10023703m.g, Carubv10024736m.g, Carubv10025095m.g, Carubv10025175m.g, Carubv10025424m.g, Carubv10026114m.g, Carubv10026180m.g, Carubv10026349m.g, Carubv10026425m.g, Carubv10026553m.g, Carubv10026594m.g, Carubv10026718m.g, Carubv10027246m.g, Carubv10027545m.g, Carubv10027647m.g, Carubv10027824m.g, Carubv10027847m.g

Targets with a motif in a conserved element (296):
Carubv10008543m.g, Carubv10025989m.g, Carubv10025914m.g, Carubv10018672m.g, Carubv10023314m.g, Carubv10022814m.g, Carubv10016632m.g, Carubv10005832m.g, Carubv10009862m.g, Carubv10010262m.g, Carubv10003445m.g, Carubv10026381m.g, Carubv10003429m.g, Carubv10007072m.g, Carubv10014792m.g, Carubv10028488m.g, Carubv10015521m.g, Carubv10011676m.g, Carubv10006074m.g, Carubv10010302m.g, Carubv10025066m.g, Carubv10003912m.g, Carubv10001029m.g, Carubv10022801m.g, Carubv10018977m.g,
Carubv10024628m.g, Carubv10020327m.g, Carubv10018815m.g, Carubv10018198m.g, Carubv10024121m.g, Carubv10009977m.g, Carubv10023965m.g, Carubv10010492m.g, Carubv10010802m.g, Carubv10009095m.g, Carubv10017305m.g, Carubv10006999m.g, Carubv10008556m.g, Carubv10003383m.g, Carubv10016818m.g, Carubv10008270m.g, Carubv10024838m.g, Carubv10021504m.g, Carubv10013262m.g, Carubv10014772m.g, Carubv10020728m.g, Carubv10020231m.g, Carubv10028153m.g, Carubv10016859m.g, Carubv10000475m.g,
Carubv10024630m.g, Carubv10013228m.g, Carubv10015369m.g, Carubv10025841m.g, Carubv10003128m.g, Carubv10027895m.g, Carubv10009676m.g, Carubv10013252m.g, Carubv10000261m.g, Carubv10008313m.g, Carubv10011979m.g, Carubv10006355m.g, Carubv10019496m.g, Carubv10008693m.g, Carubv10001538m.g, Carubv10022154m.g, Carubv10012019m.g, Carubv10016763m.g, Carubv10003681m.g, Carubv10010517m.g, Carubv10004810m.g, Carubv10023739m.g, Carubv10020696m.g, Carubv10010277m.g, Carubv10018600m.g,
Carubv10006600m.g, Carubv10009673m.g, Carubv10013084m.g, Carubv10005254m.g, Carubv10015846m.g, Carubv10015547m.g, Carubv10007575m.g, Carubv10024717m.g, Carubv10020389m.g, Carubv10018781m.g, Carubv10025425m.g, Carubv10026013m.g, Carubv10014418m.g, Carubv10016180m.g, Carubv10006845m.g, Carubv10002006m.g, Carubv10020989m.g, Carubv10020891m.g, Carubv10026505m.g, Carubv10011359m.g, Carubv10016564m.g, Carubv10017944m.g, Carubv10019137m.g, Carubv10028077m.g, Carubv10011875m.g,
Carubv10001168m.g, Carubv10023273m.g, Carubv10027800m.g, Carubv10028333m.g, Carubv10003670m.g, Carubv10015576m.g, Carubv10014913m.g, Carubv10026850m.g, Carubv10022178m.g, Carubv10016774m.g, Carubv10020249m.g, Carubv10020409m.g, Carubv10020240m.g, Carubv10018318m.g, Carubv10011729m.g, Carubv10015204m.g, Carubv10019312m.g, Carubv10011555m.g, Carubv10018863m.g, Carubv10021279m.g, Carubv10005386m.g, Carubv10004648m.g, Carubv10021333m.g, Carubv10026229m.g, Carubv10004549m.g,
Carubv10025092m.g, Carubv10020419m.g, Carubv10025885m.g, Carubv10000170m.g, Carubv10001519m.g, Carubv10020014m.g, Carubv10026327m.g, Carubv10016686m.g, Carubv10003679m.g, Carubv10012498m.g, Carubv10017724m.g, Carubv10023771m.g, Carubv10028571m.g, Carubv10020624m.g, Carubv10025652m.g, Carubv10002207m.g, Carubv10007398m.g, Carubv10025614m.g, Carubv10022661m.g, Carubv10006193m.g, Carubv10000649m.g, Carubv10005667m.g, Carubv10009839m.g, Carubv10010677m.g, Carubv10013600m.g,
Carubv10015149m.g, Carubv10014466m.g, Carubv10000546m.g, Carubv10002381m.g, Carubv10028481m.g, Carubv10009327m.g, Carubv10024197m.g, Carubv10003520m.g, Carubv10009124m.g, Carubv10025833m.g, Carubv10013230m.g, Carubv10017991m.g, Carubv10018733m.g, Carubv10022987m.g, Carubv10001076m.g, Carubv10019456m.g, Carubv10015596m.g, Carubv10019756m.g, Carubv10004826m.g, Carubv10001585m.g, Carubv10024811m.g, Carubv10010117m.g, Carubv10018192m.g, Carubv10022328m.g, Carubv10002162m.g,
Carubv10022446m.g, Carubv10000594m.g, Carubv10009608m.g, Carubv10007833m.g, Carubv10024753m.g, Carubv10003638m.g, Carubv10001651m.g, Carubv10005376m.g, Carubv10017396m.g, Carubv10009150m.g, Carubv10021987m.g, Carubv10006414m.g, Carubv10018301m.g, Carubv10001870m.g, Carubv10026399m.g, Carubv10024102m.g, Carubv10002217m.g, Carubv10004519m.g, Carubv10003061m.g, Carubv10024516m.g, Carubv10012272m.g, Carubv10020415m.g, Carubv10022087m.g, Carubv10019841m.g, Carubv10026161m.g,
Carubv10010880m.g, Carubv10011824m.g, Carubv10005043m.g, Carubv10017931m.g, Carubv10027357m.g, Carubv10018159m.g, Carubv10025117m.g, Carubv10026260m.g, Carubv10024844m.g, Carubv10027346m.g, Carubv10020136m.g, Carubv10004178m.g, Carubv10008260m.g, Carubv10023104m.g, Carubv10028080m.g, Carubv10021266m.g, Carubv10005330m.g, Carubv10026076m.g, Carubv10005722m.g, Carubv10000769m.g, Carubv10026456m.g, Carubv10002735m.g, Carubv10015061m.g, Carubv10018278m.g, Carubv10007431m.g,
Carubv10008966m.g, Carubv10010931m.g, Carubv10008179m.g, Carubv10025521m.g, Carubv10019058m.g, Carubv10009904m.g, Carubv10020821m.g, Carubv10027608m.g, Carubv10010930m.g, Carubv10023083m.g, Carubv10019149m.g, Carubv10021840m.g, Carubv10024264m.g, Carubv10027205m.g, Carubv10004259m.g, Carubv10006853m.g, Carubv10005705m.g, Carubv10011477m.g, Carubv10014573m.g, Carubv10005805m.g, Carubv10016018m.g, Carubv10009466m.g, Carubv10012587m.g, Carubv10012222m.g, Carubv10028318m.g,
Carubv10019939m.g, Carubv10013315m.g, Carubv10022083m.g, Carubv10024059m.g, Carubv10004735m.g, Carubv10006974m.g, Carubv10005436m.g, Carubv10025732m.g, Carubv10023839m.g, Carubv10018235m.g, Carubv10019371m.g, Carubv10003123m.g, Carubv10004089m.g, Carubv10026896m.g, Carubv10009265m.g, Carubv10026116m.g, Carubv10008203m.g, Carubv10021422m.g, Carubv10006316m.g, Carubv10026025m.g, Carubv10009431m.g, Carubv10023022m.g, Carubv10013512m.g, Carubv10026679m.g, Carubv10022841m.g,
Carubv10006934m.g, Carubv10026999m.g, Carubv10021727m.g, Carubv10015995m.g, Carubv10009999m.g, Carubv10000876m.g, Carubv10003730m.g, Carubv10023422m.g, Carubv10004482m.g, Carubv10019578m.g, Carubv10007569m.g, Carubv10001051m.g, Carubv10011099m.g, Carubv10013168m.g, Carubv10023471m.g, Carubv10006042m.g, Carubv10000778m.g, Carubv10000345m.g, Carubv10006645m.g, Carubv10005076m.g, Carubv10020490m.g
